Chorismate biosynthesis in Agromyces luteolus

Class: Metabolic intermediate biosynthesis. Proteins placed by automatic annotation (unreviewed entries).

Sub-pathway: chorismate from D-erythrose 4-phosphate and phosphoenolpyruvate
Step 1 of 7: 3-deoxy-7-phosphoheptulonate synthase (EC 2.5.1.54). Genes: GLX25_06180 (A0A7C9HTH6)
  D-erythrose 4-phosphate + phosphoenolpyruvate + H2O = 7-phospho-2-dehydro-3-deoxy-D-arabino-heptonate + phosphate [RHEA:14717]
Step 2 of 7: 3-dehydroquinate synthase (EC 4.2.3.4). Genes: aroB (GLX25_14710, A0A7C9HJ53)
  7-phospho-2-dehydro-3-deoxy-D-arabino-heptonate = 3-dehydroquinate + phosphate [RHEA:21968]
Step 3 of 7: 3-dehydroquinate dehydratase (EC 4.2.1.10). Genes: aroQ (GLX25_14705, A0A7C9HVM6)
  3-dehydroquinate = 3-dehydroshikimate + H2O [RHEA:21096]
Step 5 of 7: shikimate kinase (EC 2.7.1.71). Genes: aroK (GLX25_14715, A0A7C9HJ73)
  shikimate + ATP = 3-phosphoshikimate + ADP + H(+) [RHEA:13121]
Step 6 of 7: 3-phosphoshikimate 1-carboxyvinyltransferase (EC 2.5.1.19). Genes: aroA (GLX25_07590, A0A7C9MH50)
  3-phosphoshikimate + phosphoenolpyruvate = 5-O-(1-carboxyvinyl)-3-phosphoshikimate + phosphate [RHEA:21256]
Step 7 of 7: chorismate synthase (EC 4.2.3.5). Genes: aroC (GLX25_14720, A0A7C9HJ59)
  5-O-(1-carboxyvinyl)-3-phosphoshikimate = chorismate + phosphate [RHEA:21020]
